Regulon: Araha.1505s0004 targets
Species: Arabidopsis halleri
Database: PlantRegMap
Method: promoter motif matches that lie in conserved elements or pass the FunTFBS conservation filter

Targets with a functional binding site (FunTFBS) (228):
Araha.0024s0006 Araha.0281s0005 Araha.0391s0001 Araha.0568s0003 Araha.0602s0018 Araha.0620s0001 Araha.0665s0004 Araha.10082s0004 Araha.10136s0003 Araha.10159s0001 Araha.10294s0007 Araha.10369s0003 Araha.10736s0007 Araha.10766s0006 Araha.10766s0007 Araha.10766s0008 Araha.11010s0004 Araha.11097s0012 Araha.11100s0002 Araha.11201s0007 Araha.11242s0003 Araha.11355s0002 Araha.11357s0010 Araha.1138s0014 Araha.11451s0009
Araha.11615s0003 Araha.11615s0004 Araha.11735s0004 Araha.11737s0019 Araha.11828s0012 Araha.12053s0002 Araha.12057s0003 Araha.12146s0002 Araha.12231s0001 Araha.12445s0009 Araha.12648s0001 Araha.12666s0013 Araha.12666s0016 Araha.12666s0017 Araha.12666s0022 Araha.12759s0004 Araha.12759s0005 Araha.12776s0001 Araha.12798s0010 Araha.1329s0002 Araha.13360s0006 Araha.13672s0010 Araha.13692s0022 Araha.13924s0004 Araha.14182s0005
Araha.14319s0002 Araha.14319s0008 Araha.1435s0009 Araha.14419s0001 Araha.14511s0002 Araha.14754s0002 Araha.1482s0005 Araha.1486s0003 Araha.1523s0001 Araha.15627s0010 Araha.15695s0016 Araha.1578s0017 Araha.1578s0023 Araha.1578s0024 Araha.1578s0033 Araha.1578s0034 Araha.1602s0009 Araha.1602s0010 Araha.16057s0002 Araha.1610s0023 Araha.16261s0009 Araha.16261s0011 Araha.16804s0005 Araha.17306s0001 Araha.17454s0007
Araha.17470s0003 Araha.17616s0002 Araha.1773s0007 Araha.18038s0001 Araha.18278s0005 Araha.18293s0002 Araha.1835s0003 Araha.1835s0005 Araha.18456s0003 Araha.18703s0005 Araha.18703s0006 Araha.18723s0004 Araha.19157s0007 Araha.19157s0014 Araha.19350s0003 Araha.19350s0012 Araha.19476s0002 Araha.19583s0004 Araha.1964s0008 Araha.19845s0017 Araha.20468s0010 Araha.20468s0011 Araha.20560s0002 Araha.20565s0002 Araha.2099s0012
Araha.21147s0002 Araha.21275s0003 Araha.2152s0041 Araha.2210s0004 Araha.22283s0002 Araha.22300s0007 Araha.2249s0008 Araha.2280s0009 Araha.2296s0006 Araha.22999s0005 Araha.22999s0006 Araha.2310s0001 Araha.23599s0007 Araha.2363s0005 Araha.2389s0026 Araha.24198s0001 Araha.25255s0002 Araha.25299s0013 Araha.25491s0006 Araha.2561s0014 Araha.25971s0005 Araha.2615s0002 Araha.26165s0002 Araha.2676s0001 Araha.2687s0010
Araha.27592s0003 Araha.2769s0012 Araha.2773s0003 Araha.28036s0002 Araha.28272s0003 Araha.28413s0001 Araha.28487s0006 Araha.2965s0005 Araha.30680s0007 Araha.30828s0002 Araha.31158s0004 Araha.31279s0001 Araha.31314s0002 Araha.3134s0002 Araha.31673s0008 Araha.31673s0009 Araha.3205s0020 Araha.3205s0021 Araha.3224s0001 Araha.3271s0002 Araha.3284s0004 Araha.32949s0003 Araha.3362s0043 Araha.3365s0014 Araha.3417s0001
Araha.3451s0016 Araha.35300s0005 Araha.35607s0006 Araha.35673s0004 Araha.36677s0001 Araha.3696s0016 Araha.37000s0001 Araha.37601s0001 Araha.3837s0017 Araha.3859s0001 Araha.38628s0002 Araha.3931s0005 Araha.3948s0010 Araha.4024s0016 Araha.4056s0017 Araha.4066s0005 Araha.4066s0006 Araha.4235s0013 Araha.4235s0014 Araha.4238s0004 Araha.42531s0005 Araha.4260s0003 Araha.4260s0005 Araha.4309s0017 Araha.4425s0023
Araha.44914s0003 Araha.4538s0015 Araha.4629s0011 Araha.4629s0012 Araha.4706s0001 Araha.4747s0010 Araha.4860s0007 Araha.4880s0001 Araha.5052s0034 Araha.5052s0039 Araha.5099s0008 Araha.5150s0008 Araha.5329s0002 Araha.5382s0003 Araha.54171s0003 Araha.5497s0005 Araha.5599s0008 Araha.5618s0016 Araha.57288s0003 Araha.57496s0002 Araha.5787s0003 Araha.5954s0002 Araha.5988s0001 Araha.6032s0009 Araha.6174s0017
Araha.6213s0007 Araha.6365s0013 Araha.6365s0014 Araha.6424s0014 Araha.6761s0005 Araha.6774s0002 Araha.6840s0003 Araha.7395s0002 Araha.7399s0004 Araha.7406s0026 Araha.7500s0001 Araha.7513s0016 Araha.7624s0002 Araha.7743s0003 Araha.7743s0004 Araha.7805s0003 Araha.7805s0004 Araha.7904s0009 Araha.8269s0006 Araha.8312s0002 Araha.8372s0002 Araha.8636s0002 Araha.8772s0005 Araha.9074s0001 Araha.9274s0008
Araha.9436s0002 Araha.9442s0005 Araha.9570s0014

Targets with a motif in a conserved element (722):
Araha.27235s0004, Araha.9424s0003, Araha.11900s0001, Araha.1786s0011, Araha.8902s0003, Araha.2321s0001, Araha.4940s0006, Araha.6556s0006, Araha.11909s0001, Araha.0881s0006, Araha.19901s0001, Araha.9375s0008, Araha.2310s0008, Araha.2779s0002, Araha.7720s0002, Araha.11223s0003, Araha.12605s0007, Araha.8237s0002, Araha.2050s0006, Araha.11754s0003, Araha.0358s0005, Araha.2556s0002, Araha.12661s0003, Araha.13516s0004, Araha.2310s0009,
Araha.11754s0001, Araha.10789s0002, Araha.13696s0010, Araha.4235s0024, Araha.7406s0003, Araha.19926s0004, Araha.43982s0003, Araha.4027s0010, Araha.13135s0003, Araha.1615s0017, Araha.19845s0004, Araha.12666s0011, Araha.0889s0002, Araha.0642s0003, Araha.14397s0002, Araha.3597s0011, Araha.4200s0007, Araha.10973s0007, Araha.1854s0002, Araha.10643s0014, Araha.6040s0004, Araha.3975s0012, Araha.0297s0011, Araha.7904s0014, Araha.9507s0012,
Araha.13660s0003, Araha.3063s0003, Araha.5002s0005, Araha.2119s0020, Araha.8824s0002, Araha.5777s0005, Araha.51984s0004, Araha.4531s0026, Araha.0049s0003, Araha.6502s0004, Araha.4309s0007, Araha.0887s0003, Araha.25182s0003, Araha.3556s0007, Araha.6556s0008, Araha.12255s0006, Araha.17146s0003, Araha.1854s0004, Araha.1610s0003, Araha.2452s0003, Araha.4197s0002, Araha.8490s0010, Araha.25874s0001, Araha.1407s0039, Araha.6353s0008,
Araha.7904s0006, Araha.2258s0015, Araha.4851s0003, Araha.10122s0001, Araha.3055s0005, Araha.13526s0001, Araha.14754s0004, Araha.4229s0019, Araha.28272s0006, Araha.0881s0016, Araha.4706s0035, Araha.12133s0002, Araha.12285s0004, Araha.2699s0007, Araha.15174s0004, Araha.1811s0002, Araha.9852s0003, Araha.5983s0001, Araha.20807s0004, Araha.13532s0002, Araha.18939s0005, Araha.15314s0002, Araha.6872s0008, Araha.24682s0002, Araha.21191s0003,
Araha.1407s0021, Araha.1138s0013, Araha.1615s0009, Araha.0846s0001, Araha.3975s0016, Araha.12450s0005, Araha.41220s0006, Araha.1911s0001, Araha.11285s0001, Araha.0765s0009, Araha.5376s0002, Araha.4747s0014, Araha.57891s0003, Araha.16804s0013, Araha.2597s0008, Araha.10789s0006, Araha.13692s0001, Araha.9274s0004, Araha.1006s0004, Araha.25676s0018, Araha.35400s0008, Araha.8926s0002, Araha.4744s0001, Araha.2506s0017, Araha.2867s0011,
Araha.27834s0002, Araha.15352s0006, Araha.1252s0020, Araha.0550s0049, Araha.4229s0007, Araha.12281s0003, Araha.1918s0009, Araha.17406s0007, Araha.0386s0004, Araha.7037s0002, Araha.15990s0001, Araha.5540s0013, Araha.1057s0004, Araha.0398s0001, Araha.4706s0029, Araha.2546s0001, Araha.6094s0004, Araha.30213s0005, Araha.0689s0019, Araha.5099s0004, Araha.4486s0006, Araha.0846s0003, Araha.2719s0005, Araha.7837s0023, Araha.53259s0002,
Araha.16775s0001, Araha.0321s0006, Araha.23368s0008, Araha.28394s0001, Araha.22650s0003, Araha.1657s0007, Araha.2878s0023, Araha.10440s0002, Araha.0850s0003, Araha.34789s0002, Araha.9128s0001, Araha.0948s0002, Araha.17267s0003, Araha.2878s0004, Araha.3015s0004, Araha.1373s0013, Araha.4197s0008, Araha.13428s0005, Araha.5144s0002, Araha.9474s0002, Araha.17897s0002, Araha.16445s0004, Araha.2597s0015, Araha.1421s0002, Araha.16775s0003,
Araha.5715s0013, Araha.5485s0014, Araha.1610s0002, Araha.13521s0005, Araha.22229s0004, Araha.3403s0016, Araha.7612s0018, Araha.0310s0008, Araha.32546s0005, Araha.35193s0002, Araha.24682s0003, Araha.2287s0005, Araha.31673s0006, Araha.1744s0005, Araha.0138s0009, Araha.1138s0009, Araha.2867s0005, Araha.4365s0006, Araha.10230s0004, Araha.0297s0010, Araha.18811s0002, Araha.55154s0002, Araha.13949s0006, Araha.16400s0010, Araha.17461s0005,
Araha.3864s0003, Araha.11024s0006, Araha.1735s0004, Araha.26360s0002, Araha.12520s0006, Araha.34496s0004, Araha.1084s0004, Araha.6022s0014, Araha.3287s0008, Araha.4802s0007, Araha.6196s0008, Araha.8967s0004, Araha.4629s0029, Araha.6740s0008, Araha.1615s0018, Araha.12619s0008, Araha.7400s0004, Araha.12090s0003, Araha.0971s0021, Araha.3093s0010, Araha.3726s0003, Araha.4629s0014, Araha.3449s0002, Araha.9361s0003, Araha.21010s0011,
Araha.7369s0011, Araha.12133s0005, Araha.27467s0003, Araha.4092s0025, Araha.17178s0006, Araha.3761s0002, Araha.48675s0010, Araha.5658s0002, Araha.8400s0003, Araha.5271s0004, Araha.16647s0006, Araha.5259s0009, Araha.41220s0005, Araha.12913s0006, Araha.7683s0007, Araha.6365s0009, Araha.1084s0047, Araha.35929s0002, Araha.22229s0001, Araha.2368s0001, Araha.3199s0008, Araha.0620s0012, Araha.12648s0003, Araha.10564s0006, Araha.1845s0002,
Araha.13532s0005, Araha.4765s0008, Araha.6742s0004, Araha.12732s0022, Araha.7400s0003, Araha.11917s0005, Araha.16220s0003, Araha.15627s0024, Araha.2459s0008, Araha.12795s0005, Araha.15162s0004, Araha.4802s0002, Araha.9455s0002, Araha.1252s0012, Araha.6699s0011, Araha.11782s0004, Araha.16649s0005, Araha.1252s0013, Araha.10518s0007, Araha.3202s0015, Araha.4056s0012, Araha.43717s0004, Araha.14169s0012, Araha.12970s0005, Araha.4157s0001,
Araha.4486s0005, Araha.10683s0001, Araha.4425s0007, Araha.0602s0008, Araha.20765s0006, Araha.7904s0018, Araha.17969s0003, Araha.2592s0004, Araha.2214s0013, Araha.4092s0005, Araha.1373s0004, Araha.10286s0002, Araha.0971s0007, Araha.13692s0024, Araha.1421s0006, Araha.12605s0014, Araha.15627s0026, Araha.10230s0005, Araha.1412s0011, Araha.9736s0001, Araha.1545s0003, Araha.3702s0003, Araha.15447s0003, Araha.0303s0016, Araha.19790s0001,
Araha.44914s0002, Araha.0317s0001, Araha.13526s0004, Araha.7223s0006, Araha.7612s0016, Araha.10781s0001, Araha.1084s0030, Araha.1138s0012, Araha.26867s0001, Araha.6929s0003, Araha.4249s0015, Araha.15705s0007, Araha.20713s0002, Araha.40049s0003, Araha.14366s0004, Araha.4300s0005, Araha.4353s0021, Araha.41052s0001, Araha.1615s0010, Araha.9776s0004, Araha.8490s0014, Araha.33615s0005, Araha.2771s0006, Araha.8306s0001, Araha.20259s0002,
Araha.3974s0012, Araha.0881s0005, Araha.10310s0008, Araha.52435s0002, Araha.0363s0009, Araha.25567s0001, Araha.26132s0001, Araha.4414s0015, Araha.7406s0010, Araha.1084s0043, Araha.18501s0003, Araha.5052s0031, Araha.0049s0004, Araha.1138s0011, Araha.0971s0006, Araha.1138s0026, Araha.0299s0003, Araha.14803s0004, Araha.13825s0007, Araha.6120s0004, Araha.10304s0002, Araha.14319s0010, Araha.12632s0018, Araha.42598s0001, Araha.7999s0001,
Araha.10079s0005, Araha.3093s0028, Araha.1329s0003, Araha.10817s0001, Araha.3284s0017, Araha.39079s0006, Araha.27996s0007, Araha.4706s0023, Araha.19997s0004, Araha.4931s0006, Araha.3287s0020, Araha.9576s0001, Araha.18064s0001, Araha.1644s0004, Araha.7683s0008, Araha.15429s0007, Araha.2471s0011, Araha.0625s0001, Araha.30893s0003, Araha.18811s0001, Araha.2773s0013, Araha.1578s0026, Araha.3015s0005, Araha.5259s0003, Araha.15719s0003,
Araha.4531s0020, Araha.9570s0015, Araha.1084s0045, Araha.12793s0001, Araha.0499s0002, Araha.2389s0016, Araha.21679s0002, Araha.14758s0012, Araha.18842s0001, Araha.7037s0009, Araha.16649s0004, Araha.2549s0003, Araha.1612s0020, Araha.12450s0007, Araha.7363s0002, Araha.7802s0014, Araha.3390s0006, Araha.28810s0001, Araha.0138s0003, Araha.2722s0016, Araha.9394s0005, Araha.4092s0019, Araha.28134s0004, Araha.34789s0007, Araha.14704s0001,
Araha.3111s0011, Araha.10772s0003, Araha.27649s0002, Araha.7254s0009, Araha.4260s0006, Araha.9637s0001, Araha.7902s0003, Araha.1956s0005, Araha.1918s0010, Araha.0550s0054, Araha.34438s0005, Araha.0503s0007, Araha.6418s0002, Araha.7513s0017, Araha.26713s0003, Araha.8578s0004, Araha.11938s0002, Araha.0482s0006, Araha.4538s0008, Araha.13904s0003, Araha.6699s0015, Araha.9515s0001, Araha.1474s0004, Araha.21372s0001, Araha.12450s0004,
Araha.16250s0001, Araha.4092s0016, Araha.10973s0011, Araha.9950s0006, Araha.17006s0013, Araha.8671s0008, Araha.3055s0004, Araha.6467s0010, Araha.22702s0002, Araha.5715s0006, Araha.17452s0003, Araha.5127s0001, Araha.5748s0001, Araha.5498s0026, Araha.0028s0009, Araha.14524s0009, Araha.3134s0013, Araha.25874s0012, Araha.6751s0001, Araha.17303s0001, Araha.4425s0033, Araha.4834s0002, Araha.14656s0006, Araha.0393s0004, Araha.17825s0001,
Araha.21360s0002, Araha.12857s0004, Araha.7206s0010, Araha.10736s0011, Araha.8004s0001, Araha.4024s0010, Araha.0321s0007, Araha.28134s0006, Araha.5509s0003, Araha.43914s0001, Araha.18996s0001, Araha.1906s0011, Araha.5787s0002, Araha.10283s0002, Araha.33356s0002, Araha.2773s0023, Araha.14227s0013, Araha.16112s0001, Araha.1949s0009, Araha.46068s0001, Araha.8490s0011, Araha.21241s0002, Araha.16647s0007, Araha.20468s0009, Araha.4430s0001,
Araha.18756s0009, Araha.4197s0004, Araha.1893s0003, Araha.13692s0016, Araha.1062s0009, Araha.12240s0002, Araha.11492s0014, Araha.4571s0003, Araha.4229s0008, Araha.12666s0014, Araha.27544s0003, Araha.0796s0001, Araha.38650s0002, Araha.7037s0003, Araha.6003s0001, Araha.1578s0025, Araha.6729s0005, Araha.14524s0010, Araha.11100s0001, Araha.27115s0002, Araha.3597s0002, Araha.10037s0004, Araha.5636s0006, Araha.20713s0001, Araha.18890s0008,
Araha.4353s0002, Araha.10230s0002, Araha.25503s0001, Araha.0838s0009, Araha.5499s0005, Araha.2788s0003, Araha.7369s0012, Araha.3515s0002, Araha.5052s0006, Araha.14182s0003, Araha.24635s0006, Araha.5540s0012, Araha.17080s0003, Araha.6837s0001, Araha.0443s0003, Araha.10862s0007, Araha.3455s0011, Araha.9274s0006, Araha.12281s0005, Araha.13512s0004, Araha.4847s0002, Araha.11129s0005, Araha.6174s0003, Araha.6834s0003, Araha.5318s0005,
Araha.12661s0005, Araha.2773s0012, Araha.3845s0006, Araha.15719s0013, Araha.28134s0001, Araha.3451s0006, Araha.0418s0004, Araha.13412s0006, Araha.29531s0001, Araha.5150s0004, Araha.2287s0006, Araha.16400s0009, Araha.29384s0003, Araha.13696s0009, Araha.14540s0005, Araha.5052s0011, Araha.0971s0013, Araha.10976s0005, Araha.13692s0020, Araha.28944s0005, Araha.11355s0009, Araha.7900s0003, Araha.12684s0002, Araha.12798s0005, Araha.12210s0014,
Araha.5092s0006, Araha.31166s0002, Araha.10781s0002, Araha.12857s0005, Araha.0297s0005, Araha.21176s0006, Araha.2719s0001, Araha.2152s0033, Araha.2152s0008, Araha.1949s0008, Araha.6429s0003, Araha.8755s0010, Araha.21152s0001, Araha.17420s0010, Araha.14899s0001, Araha.27235s0005, Araha.1819s0004, Araha.37613s0005, Araha.35044s0002, Araha.6366s0003, Araha.16488s0003, Araha.0529s0004, Araha.7640s0009, Araha.1329s0004, Araha.0403s0003,
Araha.17470s0007, Araha.1084s0048, Araha.6678s0007, Araha.3931s0007, Araha.11325s0001, Araha.28944s0004, Araha.1159s0002, Araha.3113s0003, Araha.19286s0001, Araha.13692s0019, Araha.8824s0001, Araha.6095s0002, Araha.16798s0003, Araha.6678s0008, Araha.3034s0013, Araha.2699s0003, Araha.3212s0009, Araha.0293s0004, Araha.13232s0005, Araha.17667s0003, Araha.27544s0002, Araha.4056s0011, Araha.19997s0002, Araha.7904s0017, Araha.9544s0002,
Araha.12133s0001, Araha.9057s0010, Araha.3842s0008, Araha.2504s0002, Araha.0550s0039, Araha.21010s0010, Araha.5008s0004, Araha.34912s0002, Araha.27301s0001, Araha.7612s0009, Araha.2637s0021, Araha.0303s0014, Araha.0947s0001, Araha.11756s0417, Araha.18229s0003, Araha.2773s0002, Araha.18319s0004, Araha.18948s0001, Araha.7206s0011, Araha.46415s0001, Araha.12632s0020, Araha.19350s0010, Araha.27235s0003, Araha.5647s0001, Araha.4300s0012,
Araha.0393s0008, Araha.23208s0011, Araha.25214s0003, Araha.16849s0005, Araha.2056s0006, Araha.0625s0007, Araha.1786s0003, Araha.4673s0004, Araha.0529s0005, Araha.10079s0002, Araha.13116s0007, Araha.3105s0010, Araha.1976s0007, Araha.1905s0002, Araha.7640s0008, Araha.12210s0013, Araha.48675s0015, Araha.3868s0003, Araha.5904s0001, Araha.4080s0005, Araha.3845s0010, Araha.10772s0002, Araha.32978s0004, Araha.11408s0001, Araha.31379s0003,
Araha.15627s0025, Araha.0568s0007, Araha.3916s0007, Araha.6761s0010, Araha.40035s0003, Araha.19885s0002, Araha.25503s0002, Araha.4425s0029, Araha.22119s0003, Araha.1503s0009, Araha.2099s0007, Araha.2224s0004, Araha.36719s0001, Araha.12133s0004, Araha.0550s0004, Araha.13825s0008, Araha.26207s0002, Araha.17390s0003, Araha.7206s0012, Araha.13526s0005, Araha.1658s0004, Araha.0310s0007, Araha.10249s0002, Araha.10219s0005, Araha.2594s0001,
Araha.10371s0007, Araha.1389s0001, Araha.8755s0009, Araha.11737s0013, Araha.2687s0008, Araha.6515s0002, Araha.15831s0003, Araha.4507s0015, Araha.12053s0015, Araha.7020s0002, Araha.9182s0007, Araha.4249s0012, Araha.0846s0002, Araha.24635s0005, Araha.12648s0004, Araha.9614s0013, Araha.9852s0009, Araha.9776s0005, Araha.3685s0008, Araha.10203s0009, Araha.9852s0004, Araha.3845s0009, Araha.7562s0001, Araha.22999s0002, Araha.0783s0009,
Araha.3931s0008, Araha.5348s0016, Araha.4706s0025, Araha.7846s0007, Araha.5000s0003, Araha.9128s0002, Araha.30680s0001, Araha.14473s0008, Araha.0838s0008, Araha.20405s0001, Araha.15383s0008, Araha.0550s0014, Araha.4673s0005, Araha.11782s0003, Araha.12093s0001, Araha.15719s0002, Araha.0550s0001, Araha.5199s0001, Araha.1590s0001, Araha.30213s0006, Araha.11551s0008, Araha.9836s0003
